Vesicle trafficking > post-Golgi trafficking > vesicle tethering > TRAPP-II complex-specific components > plant-specific component TRIPP
Aquilegia oxysepala, MapMan bin assignment (PLAZA 5.0)

Identifier: 22.3.4.6.5
Parent bin: Vesicle trafficking > post-Golgi trafficking > vesicle tethering > TRAPP-II complex-specific components

Genes assigned to this bin (1):
- Aqoxy5G00175
